Pathway: Folate transport and metabolism - Rahnella inusitata
KEGG pathway riu04981
Organism: Rahnella inusitata (Prokaryotes > Bacteria > Enterobacteria > Rahnella)
Genes are placed on KEGG's reference pathway by orthology. The organism may not use every step.
Class: Organismal Systems > Digestive system

Genes
  I2123_19395: 5-formyltetrahydrofolate cyclo-ligase [K01934; EC 6.3.3.2]
  folA (I2123_20385): type 3 dihydrofolate reductase [K00287; EC 1.5.1.3]
  I2123_07100: serine hydroxymethyltransferase [K00600; EC 2.1.2.1]
  thyA (I2123_06140): thymidylate synthase [K00560; EC 2.1.1.45]
  metH (I2123_00195): methionine synthase [K00548; EC 2.1.1.13]
